AGORA2 Sulfolobus solfataricus P2: Nucleotide salvage pathway
Organism: Sulfolobus solfataricus P2
3 reactions and 3 genes.

1. Adenine Phosphoribosyltransferase (ADPT), EC 2.4.2.7, 2.4.2.8
   Adenine + 5-Phospho-alpha-D-ribose 1-diphosphate → AMP + Diphosphate  (cytosol)
   Rhea 16612; KEGG R00190; MetaNetX MNXR95482

2. Guanine Phosphoribosyltransferase (GUAPRT), EC 2.4.2.22, 2.4.2.7, 2.4.2.8
   Guanine + 5-Phospho-alpha-D-ribose 1-diphosphate → GMP + Diphosphate  (cytosol)
   Genes: g.637.peg.1558 or g.637.peg.1686
   Rhea 25427; KEGG R01229; MetaNetX MNXR100409

3. uracil phosphoribosyltransferase (UPPRT), EC 2.4.2.9
   5-Phospho-alpha-D-ribose 1-diphosphate + uracil → Diphosphate + UMP  (cytosol)
   Genes: unknown gene and g.637.peg.1038
   KEGG R00966; MetaNetX MNXR105142

Genes: g.637.peg.1558, g.637.peg.1686, g.637.peg.1038